AGORA2 Ruminococcus torques L2 14: Biotin metabolism
Organism: Ruminococcus torques L2 14
7 reactions and 7 genes.

- L-alanine + H+ + Pimeloyl-CoA <=> 8-Amino-7-oxononanoate + CO2 + CoA in the cytosol. 8-amino-7-oxononanoate synthase (EC 2.3.1.47), no gene assigned. MetaNetX MNXR733.
- 8-Amino-7-oxononanoate + S-Adenosyl-L-methionine <=> S-Adenosyl-4-methylthio-2-oxobutanoate + 7,8-Diaminononanoate in the cytosol. adenosylmethionine-8-amino-7-oxononanoate transaminase (EC 2.6.1.62), encoded by 657313.3.139.peg. MetaNetX MNXR700.
- ATP + CO2 + 7,8-Diaminononanoate => ADP + Dethiobiotin + 3 H+ + phosphate in the cytosol. dethiobiotin synthase (EC 6.3.3.3), encoded by 657313.3.138.peg. MetaNetX MNXR1455.
- S-Adenosyl-L-methionine + Dethiobiotin + Sulfur => Biotin + 5-Deoxyadenosine + H+ + L-methionine in the cytosol. Biotin synthase (EC 2.8.1.6), encoded by 657313.3.2920.peg. MetaNetX MNXR81823.
- L-alanine + H+ + Pimeloyl-ACP <=> 8-Amino-7-oxononanoate + acyl carrier protein + CO2 in the cytosol. 8-amino-7-oxononanoate synthase (pimeloyl-ACP) (EC 2.3.1.47), encoded by 657313.3.peg.140.
- Biotinyl-5-AMP + Diphosphate => ATP + Biotin + H+ in the cytosol. biotin-[acetyl-CoA-carboxylase] ligase, irreversible (EC 6.2.1.11, 6.3.4.9, 6.3.4.10, 6.3.4.11, 6.3.4.15), encoded by 657313.3.peg.2926. MetaNetX MNXR934.
- Holocarboxylase (biotin covalent bound to Lys residue of apoC) + ATP + Bicarbonate => ADP + Carboxybiotin-carboxyl-carrier protein + H+ + phosphate in the cytosol. biotin-carboxyl-carrier-protein:carbon-dioxide ligase (ADP-forming), encoded by 657313.3.peg.2926 and 657313.3.peg.702 and 657313.3.peg.704.